Organism: Secale cereale
Source: MapMan bin assignment (PLAZA 5.0)

Genes assigned to this bin (1):
- GWHGASIY032206

MapMan bin: Lipid metabolism > sphingolipid biosynthesis > glycosylinositol phosphorylceramide (GIPC) biosynthesis > inositol phosphorylceramide glucuronosyltransferase (IPUT1)
Identifier: 5.4.14.2
Parent bin: Lipid metabolism > sphingolipid biosynthesis > glycosylinositol phosphorylceramide (GIPC) biosynthesis
